Organism: Avicennia marina
Source: MapMan bin assignment (PLAZA 5.0)

Mannan O-acetyltransferase (3):
MSTRG.13879, MSTRG.20889, MSTRG.25658

Endo-beta-1,4-mannanase (5):
MSTRG.18935, MSTRG.25188, MSTRG.23246, MSTRG.15666, MSTRG.6794

MapMan bin: Cell wall organisation > hemicellulose > heteromannan > modification and degradation
Identifier: 21.2.3.2
Parent bin: Cell wall organisation > hemicellulose > heteromannan
Child terms with annotated genes: Cell wall organisation > hemicellulose > heteromannan > modification and degradation > mannan O-acetyltransferase (MOAT) (3); Cell wall organisation > hemicellulose > heteromannan > modification and degradation > endo-beta-1,4-mannanase (5)
